pyrimidine deoxyribonucleotides de novo biosynthesis III in Pylaiella littoralis
Subsystem of phaeogem Pylaiella littoralis, a genome-scale metabolic model of Pylaiella littoralis. It holds 7 reactions and 52 genes.

1. CDPREDUCT-RXN
   CDP + a reduced thioredoxin => dCDP + an oxidized thioredoxin + H2O  (cytosol)
   Genes: (P_littoralis_Contig292_59_1) or (P_littoralis_Contig216_59_2) or (P_littoralis_Contig264_23_1) or (P_littoralis_Contig461_52_2) or (P_littoralis_Contig154_111_1 and P_littoralis_Contig15_34_1) or (P_littoralis_Contig80_10_2) or (P_littoralis_Contig164_28_3) or (P_littoralis_Contig93_83_1) or (P_littoralis_Contig15_34_1) or (P_littoralis_Contig15_15_1) or (P_littoralis_Contig35_28_2) or (P_littoralis_Contig658_11_1) or (P_littoralis_Contig321_30_1) or (P_littoralis_Contig216_59_2 and P_littoralis_Contig154_111_1 and P_littoralis_Contig15_34_1) or (P_littoralis_Contig35_28_2 and P_littoralis_Contig292_59_1)

2. nucleoside diphosphate kinase
   ATP + dCDP => ADP + dCTP  (cytosol)
   Genes: (P_littoralis_Contig637_23_3) or (P_littoralis_Contig35_28_2) or (P_littoralis_Contig187_42_2) or (P_littoralis_Contig93_83_1) or (P_littoralis_Contig491_68_1) or (P_littoralis_Contig194_61_1) or (P_littoralis_Contig134_56_2) or (P_littoralis_Contig34_36_1) or (P_littoralis_Contig292_59_1) or (P_littoralis_Contig22_224_2) or (P_littoralis_Contig58_142_2) or (P_littoralis_Contig700_7_1) or (P_littoralis_Contig460_24_1) or (P_littoralis_Contig153_28_1) or (P_littoralis_Contig658_11_1) or (P_littoralis_Contig58_143_1) or (P_littoralis_Contig773_12_1) or (P_littoralis_Contig164_28_3) or (P_littoralis_Contig58_142_2 and P_littoralis_Contig58_143_1) or (P_littoralis_Contig200_34_1) or (P_littoralis_Contig194_57_1) or (P_littoralis_Contig166_88_1) or (P_littoralis_Contig321_30_1) or (P_littoralis_Contig35_28_2 and P_littoralis_Contig292_59_1)

3. ATP:dTMP phosphotransferase
   ATP + dTMP => ADP + dTDP  (cytosol)
   Genes: (P_littoralis_Contig493_47_1) or (P_littoralis_Contig338_13_9)

4. nucleoside diphosphate kinase
   ATP + dTDP => dTTP + ADP  (cytosol)
   Genes: (P_littoralis_Contig700_7_1) or (P_littoralis_Contig35_28_2) or (P_littoralis_Contig292_59_1) or (P_littoralis_Contig22_224_2) or (P_littoralis_Contig187_42_2) or (P_littoralis_Contig134_56_2) or (P_littoralis_Contig460_24_1) or (P_littoralis_Contig491_68_1) or (P_littoralis_Contig153_28_1) or (P_littoralis_Contig194_61_1) or (P_littoralis_Contig34_36_1) or (P_littoralis_Contig658_11_1) or (P_littoralis_Contig164_28_3) or (P_littoralis_Contig58_142_2) or (P_littoralis_Contig637_23_3) or (P_littoralis_Contig93_83_1) or (P_littoralis_Contig35_28_2 and P_littoralis_Contig292_59_1) or (P_littoralis_Contig58_143_1) or (P_littoralis_Contig773_12_1) or (P_littoralis_Contig200_34_1) or (P_littoralis_Contig194_57_1) or (P_littoralis_Contig166_88_1) or (P_littoralis_Contig58_142_2 and P_littoralis_Contig58_143_1) or (P_littoralis_Contig321_30_1)

5. UDPREDUCT-RXN
   UDP + a reduced thioredoxin => dUDP + an oxidized thioredoxin + H2O  (cytosol)
   Genes: (P_littoralis_Contig164_28_3) or (P_littoralis_Contig35_28_2) or (P_littoralis_Contig216_59_2) or (P_littoralis_Contig461_52_2) or (P_littoralis_Contig292_59_1) or (P_littoralis_Contig264_23_1) or (P_littoralis_Contig93_83_1) or (P_littoralis_Contig15_34_1) or (P_littoralis_Contig15_15_1) or (P_littoralis_Contig154_111_1 and P_littoralis_Contig15_34_1) or (P_littoralis_Contig80_10_2) or (P_littoralis_Contig216_59_2 and P_littoralis_Contig154_111_1 and P_littoralis_Contig15_34_1) or (P_littoralis_Contig35_28_2 and P_littoralis_Contig292_59_1) or (P_littoralis_Contig658_11_1) or (P_littoralis_Contig321_30_1)

6. nucleoside diphosphate kinase
   ATP + dUDP => ADP + dUTP  (cytosol)
   Genes: (P_littoralis_Contig637_23_3) or (P_littoralis_Contig58_142_2) or (P_littoralis_Contig194_61_1) or (P_littoralis_Contig700_7_1) or (P_littoralis_Contig460_24_1) or (P_littoralis_Contig22_224_2) or (P_littoralis_Contig491_68_1) or (P_littoralis_Contig292_59_1) or (P_littoralis_Contig153_28_1) or (P_littoralis_Contig35_28_2) or (P_littoralis_Contig658_11_1) or (P_littoralis_Contig134_56_2) or (P_littoralis_Contig187_42_2) or (P_littoralis_Contig93_83_1) or (P_littoralis_Contig34_36_1) or (P_littoralis_Contig35_28_2 and P_littoralis_Contig292_59_1) or (P_littoralis_Contig58_143_1) or (P_littoralis_Contig773_12_1) or (P_littoralis_Contig164_28_3) or (P_littoralis_Contig200_34_1) or (P_littoralis_Contig194_57_1) or (P_littoralis_Contig166_88_1) or (P_littoralis_Contig58_142_2 and P_littoralis_Contig58_143_1) or (P_littoralis_Contig321_30_1)

7. dUTP nucleotidohydrolase
   dUTP + H2O => H+ + dUMP + diphosphate  (cytosol)
   Genes: (P_littoralis_Contig162_23_1) or (P_littoralis_Contig221_40_4) or (P_littoralis_Contig99_132_1) or (P_littoralis_Contig354_59_7) or (P_littoralis_Contig218_83_1) or (P_littoralis_Contig32_91_1) or (P_littoralis_Contig756_12_1) or (P_littoralis_Contig117_3_1) or (P_littoralis_Contig552_16_4) or (P_littoralis_Contig32_95_1) or (P_littoralis_Contig131_44_2) or (P_littoralis_Contig88_67_2) or (P_littoralis_Contig82_64_1) or (P_littoralis_Contig159_84_1) or (P_littoralis_Contig94_120_2) or (P_littoralis_Contig47_26_1) or (P_littoralis_Contig15_204_1) or (P_littoralis_Contig279_47_1) or (P_littoralis_Contig203_69_17) or (P_littoralis_Contig365_12_2) or (P_littoralis_Contig41_179_2) or (P_littoralis_Contig47_26_1 and P_littoralis_Contig756_12_1)

Genes: P_littoralis_Contig292_59_1, P_littoralis_Contig216_59_2, P_littoralis_Contig264_23_1, P_littoralis_Contig461_52_2, P_littoralis_Contig154_111_1, P_littoralis_Contig15_34_1, P_littoralis_Contig80_10_2, P_littoralis_Contig164_28_3, P_littoralis_Contig93_83_1, P_littoralis_Contig15_15_1, P_littoralis_Contig35_28_2, P_littoralis_Contig658_11_1, P_littoralis_Contig321_30_1, P_littoralis_Contig637_23_3, P_littoralis_Contig187_42_2, P_littoralis_Contig491_68_1, P_littoralis_Contig194_61_1, P_littoralis_Contig134_56_2, P_littoralis_Contig34_36_1, P_littoralis_Contig22_224_2, P_littoralis_Contig58_142_2, P_littoralis_Contig700_7_1, P_littoralis_Contig460_24_1, P_littoralis_Contig153_28_1, P_littoralis_Contig58_143_1, P_littoralis_Contig773_12_1, P_littoralis_Contig200_34_1, P_littoralis_Contig194_57_1, P_littoralis_Contig166_88_1, P_littoralis_Contig493_47_1, P_littoralis_Contig338_13_9, P_littoralis_Contig162_23_1, P_littoralis_Contig221_40_4, P_littoralis_Contig99_132_1, P_littoralis_Contig354_59_7, P_littoralis_Contig218_83_1, P_littoralis_Contig32_91_1, P_littoralis_Contig756_12_1, P_littoralis_Contig117_3_1, P_littoralis_Contig552_16_4, P_littoralis_Contig32_95_1, P_littoralis_Contig131_44_2, P_littoralis_Contig88_67_2, P_littoralis_Contig82_64_1, P_littoralis_Contig159_84_1, P_littoralis_Contig94_120_2, P_littoralis_Contig47_26_1, P_littoralis_Contig15_204_1, P_littoralis_Contig279_47_1, P_littoralis_Contig203_69_17, P_littoralis_Contig365_12_2, P_littoralis_Contig41_179_2